Serine biosynthesis in Pacificitalea manganoxidans DY25

Genome GCF_002504165.1 (Alphaproteobacteria); 4 of 4 orthologous groups present.

- SerA, Phosphoglycerate dehydrogenase (COG0111; EC 1.1.1.95): CBW24_RS01365 (WP_088662950.1, 531 aa), CBW24_RS05880 (WP_097372973.1, 310 aa), CBW24_RS05955 (WP_157773080.1, 303 aa), CBW24_RS12740 (WP_097373807.1, 311 aa), CBW24_RS17495 (WP_097374544.1, 318 aa)
- SerC, Phosphoserine aminotransferase (COG1932; EC 2.6.1.52): CBW24_RS01370 (WP_097372434.1, 381 aa)
- SerB, Phosphoserine phosphatase (COG0560; EC 3.1.3.3): CBW24_RS01375 (WP_097372435.1, 294 aa)
- GlyA, Glycine/serine hydroxymethyltransferase (COG0112; EC 2.1.2.1): CBW24_RS02735 (WP_097374102.1, 431 aa)
